PpGpp biosynthesis in Mycobacterium aquaticum

Class: Purine metabolism. Proteins placed by automatic annotation (unreviewed entries).

Sub-pathway: ppGpp from GTP
Step 1 of 2: GTP diphosphokinase (EC 2.7.6.5). Genes: BST13_15335 (A0A1X0AYA4)
  GTP + ATP = guanosine 3'-diphosphate 5'-triphosphate + AMP [RHEA:22088]
